Pyrroloquinoline quinone biosynthesis in Donghicola tyrosinivorans

Class: Cofactor biosynthesis. Proteins placed by automatic annotation (unreviewed entries).

Member: pyrroloquinoline-quinone synthase (EC 1.3.3.11). Genes: pqqC (CLV74_102467, A0A2T0X0S5)
  6-(2-amino-2-carboxyethyl)-7,8-dioxo-1,2,3,4,7,8-hexahydroquinoline-2,4-dicarboxylate + 3 O2 = pyrroloquinoline quinone + 2 H2O2 + 2 H2O + H(+) [RHEA:10692]
Member: PqqA peptide cyclase (EC 1.21.98.4). Genes: pqqE (CLV74_102465, A0A2T0X0U9)
  [PQQ precursor protein] + S-adenosyl-L-methionine = E-Y cross-linked-[PQQ precursor protein] + 5'-deoxyadenosine + L-methionine + H(+) [RHEA:56836]
Other members. Genes: CLV74_102466 (A0A2T0X0S8), pqqA (CLV74_102469, A0A2T0X0T7), pqqB (CLV74_102468, A0A2T0X0T8)
